Nitrate reduction (assimilation) in Algibacter pectinivorans

Class: Nitrogen metabolism. Proteins placed by automatic annotation (unreviewed entries).

Other members. Genes: SAMN04487987_103131 (A0A1I1P2R9)
